Organism: Oryza sativa Japonica Group
Source: MapMan bin assignment (MapMan store resource 541)

Genes assigned to this bin (1):
- LOC4329911 (4-hydroxy-3-methylbut-2-en-1-yl diphosphate synthase (ferredoxin), chloroplastic-like)

MapMan bin: Secondary metabolism > terpenoids > methylerythritol phosphate (MEP) pathway > 4-hydroxy-3-methylbut-2-enyl diphosphate synthase
Identifier: 9.1.2.7
Parent bin: Secondary metabolism > terpenoids > methylerythritol phosphate (MEP) pathway
